# Regulation of actin cytoskeleton - Ciconia boyciana (Oriental stork)
KEGG pathway cboy04810
Organism: Ciconia boyciana (Oriental stork) (Eukaryotes > Animals > Birds > other Neoaves)
Derived from the reference map by orthology, which does not show that the pathway is active here.
Only part of this genome's gene assignments is listed here.
Class: Cellular Processes > Cell motility

## Interactions and regulation (reference wiring, genes placed by orthology)
- 1-Acyl-sn-glycerol 3-phosphate activates LPAR1 group (LPAR1, LPAR2, LPAR4, LPAR5, 140660856 [LPAR1]).
- LPAR1 group activates GNA12/GNA13.
- GNA12/GNA13 activates ARHGEF1/ARHGEF12.
- ARHGEF1/ARHGEF12 activates RHOA.
- RHOA activates ROCK1/ROCK2 and DIAPH2.
- RHOA inhibits RAC1/RAC2/RAC3.
- RAC1/RAC2/RAC3 activates IQGAP1/IQGAP3/IQGAP2, BAIAP2 and PAK1 group (PAK1, PAK2, PAK3, PAK5, PAK6).
- RAC1/RAC2/RAC3 inhibits the complex of ABI2 + NCKAP1L/NCKAP1 + CYFIP1/CYFIP2.
- PAK1 group phosphorylates ARHGEF6/ARHGEF7 and LIMK1/LIMK2.
- PAK1 group inhibits MYLK4 group (MYLK4, MYLK3, MYLK, MYLK2, 140662468 [MYLK]) by phosphorylation.
- ARHGEF6/ARHGEF7 activates GIT1 and RAC1/RAC2/RAC3.
- ARHGEF6/ARHGEF7 inhibits ARHGEF1/ARHGEF12.
- GIT1 inhibits PXN.
- MYLK4 group phosphorylates MYL2 group (MYL2, MYL7, MYL9, MYL10, MYL11).
- LIMK1/LIMK2 inhibits CFL2 by phosphorylation.
- The complex of ABI2 + NCKAP1L/NCKAP1 + CYFIP1/CYFIP2 inhibits the complex of WASF1 + BRK1.
- The complex of WASF1 + BRK1 activates ACTR2 group (ACTR2, ACTR3B, ACTR3, ARPC1B, ARPC1A, ARPC2, ARPC3, ARPC5, ARPC5L).
- BAIAP2 activates WASF2.
- WASF2 activates ACTR2 group.
- ROCK1/ROCK2 activates MYL2 group.
- ROCK1/ROCK2 phosphorylates SLC9A1, PIP5K1C group (PIP5K1C, PIP5K1A, PIP5K1B, PIP4K2C, PIP4K2A, PIP4K2B, PIKFYVE) and LIMK1/LIMK2.
- ROCK1/ROCK2 inhibits PPP1CB group (PPP1CB, PPP1CA, PPP1CC, PPP1R12A, PPP1R12B) by phosphorylation.
- PIP5K1C group is linked to VCL and ACTN4/ACTN1 via 1-Phosphatidyl-D-myo-inositol 4,5-bisphosphate/1-Phosphatidyl-1D-myo-inositol 3,4-bisphosphate.
- SLC9A1 activates EZR/RDX/MSN.
- PPP1CB group inhibits MYL2 group by dephosphorylation.
- DIAPH2 activates PFN1/PFN3/PFN2.
- CXCL12 activates CXCR4.
- CXCR4 activates GNA12/GNA13.
- F2 activates F2R.
- F2R activates GNA12/GNA13.
- INS activates INSRR group (INSRR, EGFR, FGFR1, FGFR2, FGFR3, FGFR4, PDGFRA, PDGFRB).
- INSRR group activates SOS1/SOS2.
- SOS1/SOS2 activates HRAS group (HRAS, KRAS, NRAS, RRAS, RRAS2, MRAS).
- HRAS group activates BRAF/RAF1/MOS, PIK3CA group (PIK3CA, PIK3CB, PIK3CD, PIK3R2, PIK3R1, PIK3R3) and ARHGEF6.
- BRAF/RAF1/MOS phosphorylates MAP2K1/MAP2K2.
- MAP2K1/MAP2K2 phosphorylates MAPK1.
- MAPK1 inhibits ROCK1/ROCK2 by phosphorylation.
- ARHGEF6 activates RAC1/RAC2/RAC3.
- EGF group (EGF, FGF1, FGF22, FGF17, FGF9, FGF6, FGF10, FGF5, FGF20, FGF3, FGF4, FGF8, FGF7, FGF18, FGF16, FGF19, FGF23, PDGFA, PDGFB, PDGFD, PDGFC) activates INSRR group.
- FN1 activates ITGA1 group (ITGA1, ITGA2, ITGA2B, ITGA3, ITGA4, ITGA5, ITGA6, ITGA7, ITGA8, ITGA9, ITGA10, ITGA11, ITGAV, ITGAL, ITGAE, ITGB1, ITGB2, ITGB3, ITGB4, ITGB5, ITGB6, ITGB7, ITGB8, 140645659 [ITGAM]).
- ITGA1 group activates SRC and the complex of CRKL/CRK + BCAR1 + PTK2.
- SRC phosphorylates ARHGAP35.
- ARHGAP35 inhibits RHOA.
- The complex of CRKL/CRK + BCAR1 + PTK2 activates DOCK1.
- DOCK1 activates RAC1/RAC2/RAC3.
- Acetylcholine activates BDKRB1 group (BDKRB1, BDKRB2, CHRM2, CHRM3, CHRM4, CHRM5).
- BDKRB1 group activates GNG12.
- GNG12 activates FGD3 and PAK1 group.
- FGD3 activates CDC42.
- CDC42 activates PAK1 group, IQGAP1/IQGAP3/IQGAP2, DIAPH3 and WASL.
- DIAPH3 activates BAIAP2.
- BAIAP2 activates ENAH.
- WASL activates ACTR2 group.
- KNG1 activates BDKRB1 group.
- C5 group (C5, C6, C7, C8A, C8B, C8G, C9) activates AKT2/AKT3/AKT1.
- AKT2/AKT3/AKT1 activates RGCC/140658664 [RGCC] by phosphorylation.
- RGCC/140658664 [RGCC] activates RHOA.
- VAV1 group (VAV1, VAV3, VAV2, TIAM1) is linked to PIK3CA group via Phosphatidylinositol-3,4,5-trisphosphate.
- VAV1 group activates RAC1/RAC2/RAC3.
- APC2/APC/140651491 [APC] activates SPATA13/ARHGEF4.
- SPATA13/ARHGEF4 activates RAC1/RAC2/RAC3.
- ACTB/ACTG1/140655212 [ACTB_G1] binds ACTR2 group.
- CYRIB/CYRIA/140662091 [CYRI] inhibits RAC1/RAC2/RAC3.
- ACTB/ACTG1/140655212 [ACTB_G1] binds CFL2, PFN1/PFN3/PFN2 and TMSB4X/140656701 [TMSB4].
- SSH3/SSH1/SSH2 dephosphorylates CFL2.
- MYH9/MYH11/MYH10 binds ACTB/ACTG1/140655212 [ACTB_G1] and MYL2 group.
- VCL is linked to PIP5K1C group via 1-Phosphatidyl-D-myo-inositol 4,5-bisphosphate/1-Phosphatidyl-1D-myo-inositol 3,4-bisphosphate.
- PIP5K1C group inhibits SCIN/GSN.

## Genes
- PIP5K1C (140643684): 1-phosphatidylinositol-4-phosphate 5-kinase [K00889; EC 2.7.1.68]
- PIP5K1A (140644057): 1-phosphatidylinositol-4-phosphate 5-kinase [K00889; EC 2.7.1.68]
- PIP5K1B (140650626): 1-phosphatidylinositol-4-phosphate 5-kinase [K00889; EC 2.7.1.68]
- MYLK4 (140647233): myosin-light-chain kinase [K00907; EC 2.7.11.18]
- MYLK3 (140656723): myosin-light-chain kinase [K00907; EC 2.7.11.18]
- MYLK (140657239): myosin-light-chain kinase [K00907; EC 2.7.11.18]
- MYLK2 (140659622): myosin-light-chain kinase [K00907; EC 2.7.11.18]
- 140662468: myosin-light-chain kinase [K00907; EC 2.7.11.18]
- PIP4K2C (140644458): 1-phosphatidylinositol-5-phosphate 4-kinase [K00920; EC 2.7.1.149]
- PIP4K2A (140648449): 1-phosphatidylinositol-5-phosphate 4-kinase [K00920; EC 2.7.1.149]
- PIP4K2B (140662272): 1-phosphatidylinositol-5-phosphate 4-kinase [K00920; EC 2.7.1.149]
- PIKFYVE (140657542): 1-phosphatidylinositol-3-phosphate 5-kinase [K00921; EC 2.7.1.150]
- PIK3CA (140653911): phosphatidylinositol-4,5-bisphosphate 3-kinase catalytic subunit alpha/beta/delta [K00922; EC 2.7.1.153]
- PIK3CB (140654566): phosphatidylinositol-4,5-bisphosphate 3-kinase catalytic subunit alpha/beta/delta [K00922; EC 2.7.1.153]
- PIK3CD (140661739): phosphatidylinositol-4,5-bisphosphate 3-kinase catalytic subunit alpha/beta/delta [K00922; EC 2.7.1.153]
- F2 (140652738): coagulation factor II (thrombin) [K01313; EC 3.4.21.5]
- APC2 (140643737): adenomatosis polyposis coli protein [K02085]
- APC (140651157): adenomatosis polyposis coli protein [K02085]
- 140651491: adenomatosis polyposis coli protein [K02085]
- PIK3R2 (140643404): phosphoinositide-3-kinase regulatory subunit alpha/beta/delta [K02649]
- PIK3R1 (140650679): phosphoinositide-3-kinase regulatory subunit alpha/beta/delta [K02649]
- PIK3R3 (140653908): phosphoinositide-3-kinase regulatory subunit alpha/beta/delta [K02649]
- HRAS (140653532): GTPase HRas [K02833]
- SOS1 (140649684): son of sevenless [K03099]
- SOS2 (140653346): son of sevenless [K03099]
- KNG1 (140653903): kininogen [K03898]
- F2R (140651034): coagulation factor II (thrombin) receptor [K03914]
- BDKRB1 (140652999): bradykinin receptor B1 [K03915]
- BDKRB2 (140653457): bradykinin receptor B2 [K03916]
- C5 (140661212): complement component 5 [K03994]
- C6 (140650729): complement component 6 [K03995]
- C7 (140651430): complement component 7 [K03996]
- C8A (140654479): complement component 8 subunit alpha [K03997]
- C8B (140654447): complement component 8 subunit beta [K03998]
- C8G (140661246): complement component 8 subunit gamma [K03999]
- C9 (140651429): complement component 9 [K04000]
- CHRM2 (140646160): muscarinic acetylcholine receptor M2 [K04130]
- CHRM3 (140650112): muscarinic acetylcholine receptor M3 [K04131]
- CHRM4 (140653242): muscarinic acetylcholine receptor M4 [K04132]
- CHRM5 (140653264): muscarinic acetylcholine receptor M5 [K04133]
- CXCR4 (140657414): (RefSeq) C-X-C chemokine receptor type 4 [K04189]
- LPAR4 (140658596): lysophosphatidic acid receptor 4 [K04275]
- LPAR1 (140651295): lysophosphatidic acid receptor 1 [K04289]
- 140660856: lysophosphatidic acid receptor 1 [K04289]
- LPAR2 (140645197): lysophosphatidic acid receptor 2 [K04291]
- GNA12 (140658774): guanine nucleotide-binding protein subunit alpha-12 [K04346]
- GNG12 (140653834): guanine nucleotide-binding protein G(I)/G(S)/G(O) subunit gamma-12 [K04347]
- EGF (140651818): epidermal growth factor [K04357]
- FGF22 (140643729): fibroblast growth factor [K04358]
- FGF17 (140643872): fibroblast growth factor [K04358]
- FGF9 (140646486): fibroblast growth factor [K04358]
- FGF6 (140646499): fibroblast growth factor [K04358]
- FGF10 (140651088): fibroblast growth factor [K04358]
- FGF5 (140651724): fibroblast growth factor [K04358]
- FGF20 (140652067): fibroblast growth factor [K04358]
- FGF3 (140653388): fibroblast growth factor [K04358]
- FGF4 (140653484): fibroblast growth factor [K04358]
- FGF8 (140655693): fibroblast growth factor [K04358]
- FGF7 (140655786): fibroblast growth factor [K04358]
- FGF18 (140656621): fibroblast growth factor [K04358]
- FGF16 (140658602): fibroblast growth factor [K04358]
- PDGFA (140658856): platelet-derived growth factor subunit A [K04359]
- EGFR (140648055): epidermal growth factor receptor [K04361; EC 2.7.10.1]
- FGFR1 (140643782): (RefSeq) fibroblast growth factor receptor 1 isoform X1 [K04362; EC 2.7.10.1]
- PDGFRA (140651699): (RefSeq) platelet-derived growth factor receptor alpha [K04363; EC 2.7.10.1]
- BRAF (140656402): B-Raf proto-oncogene serine/threonine-protein kinase [K04365; EC 2.7.11.1]
- RAF1 (140658219): RAF proto-oncogene serine/threonine-protein kinase [K04366; EC 2.7.11.1]
- MOS (140646912): proto-oncogene serine/threonine-protein kinase mos [K04367; EC 2.7.11.1]
- MAP2K1 (140655578): mitogen-activated protein kinase kinase 1 [K04368; EC 2.7.12.2]
- MAP2K2 (140643544): mitogen-activated protein kinase kinase 2 [K04369; EC 2.7.12.2]
- MAPK1 (140660116): mitogen-activated protein kinase 1/3 [K04371; EC 2.7.11.24]
- RAC1 (140658843): Ras-related C3 botulinum toxin substrate 1 [K04392]
- CDC42 (140661574): cell division control protein 42 [K04393]
- PAK1 (140646625): p21-activated kinase 1 [K04409; EC 2.7.11.1]
- PAK2 (140654962): p21-activated kinase 2 [K04410; EC 2.7.11.1]
- CRKL (140659733): C-crk adapter molecule crk [K04438]
- CRK (140660992): C-crk adapter molecule crk [K04438]
- AKT2 (140645475): RAC serine/threonine-protein kinase [K04456; EC 2.7.11.1]
- AKT3 (140649380): RAC serine/threonine-protein kinase [K04456; EC 2.7.11.1]
- AKT1 (140652691): RAC serine/threonine-protein kinase [K04456; EC 2.7.11.1]
- RHOA (140658286): Ras homolog gene family, member A [K04513]
- ROCK1 (140647721): Rho-associated protein kinase 1 [K04514; EC 2.7.11.39]
- INS (140653567): insulin [K04526]
- GNA13 (140660238): guanine nucleotide-binding protein subunit alpha-13 [K04639]
- INSRR (140644080): insulin receptor-related receptor [K05086; EC 2.7.10.1]
- PDGFRB (140657122): (RefSeq) platelet-derived growth factor receptor beta isoform X1 [K05089; EC 2.7.10.1]
- FGFR2 (140655882): (RefSeq) fibroblast growth factor receptor 2 isoform X1 [K05093; EC 2.7.10.1]
- FGFR3 (140652203): (RefSeq) fibroblast growth factor receptor 3 isoform X1 [K05094; EC 2.7.10.1]
- FGFR4 (140657120): (RefSeq) fibroblast growth factor receptor 4 isoform X1 [K05095; EC 2.7.10.1]
- PDGFD (140646538): platelet derived growth factor C/D [K05450]
- PDGFC (140652369): platelet derived growth factor C/D [K05450]
- BAIAP2 (140660194): BAI1-associated protein 2 [K05627]
- 140655212: actin beta/gamma 1 [K05692]
- ACTB (140658857): actin beta/gamma 1 [K05692]
- ACTG1 (140660266): actin beta/gamma 1 [K05692]
- ACTN4 (140645384): actinin alpha 1/4 [K05699]
- ACTN1 (140652600): actinin alpha 1/4 [K05699]
- VCL (140655190): vinculin [K05700]
- SRC (140659348): tyrosine-protein kinase Src [K05704; EC 2.7.10.2]
- FN1 (140657275): fibronectin 1 [K05717]
- ITGAL (140645633): (RefSeq) integrin alpha-L [K05718]
- ITGB1 (140648501): (RefSeq) integrin beta-1 [K05719]
- FGD3 (140658083): FYVE, RhoGEF and PH domain containing 3 [K05722]
- PTK2 (140647335): focal adhesion kinase 1 [K05725; EC 2.7.10.2]
- BCAR1 (140656660): breast cancer anti-estrogen resistance 1 [K05726]
- ARHGEF6 (140658412): Rho guanine nucleotide exchange factor 6 [K05729]
- VAV1 (140645130): guanine nucleotide exchange factor VAV [K05730]
- VAV3 (140654532): guanine nucleotide exchange factor VAV [K05730]
- VAV2 (140661123): guanine nucleotide exchange factor VAV [K05730]
- TIAM1 (140643391): T-lymphoma invasion and metastasis-inducing protein 1 [K05731]
- ARHGAP35 (140645473): glucocorticoid receptor DNA-binding factor 1 [K05732]
- PAK3 (140658339): p21-activated kinase 3 [K05733; EC 2.7.11.1]
- PAK6 (140652970): p21-activated kinase 6 [K05735; EC 2.7.11.1]
- PAK5 (140650368): p21-activated kinase 5 [K05736; EC 2.7.11.1]
- GIT1 (140660848): G protein-coupled receptor kinase interactor 1 [K05737]
- DIAPH2 (140658343): diaphanous 2 [K05741]
- SLC9A1 (140662089): solute carrier family 9 (sodium/hydrogen exchanger), member 1 [K05742]
- LIMK1 (140660933): LIM domain kinase 1 [K05743; EC 2.7.11.1]
- LIMK2 (140660082): LIM domain kinase 2 [K05744; EC 2.7.11.1]
- DIAPH3 (140646340): diaphanous 3 [K05745]
- ENAH (140649595): enabled [K05746]
- WASF2 (140662228): WAS protein family, member 2 [K05748]
- CYFIP1 (140646142): cytoplasmic FMR1 interacting protein [K05749]
- CYFIP2 (140656380): cytoplasmic FMR1 interacting protein [K05749]
- NCKAP1L (140644416): NCK-associated protein 1 [K05750]
- NCKAP1 (140657344): NCK-associated protein 1 [K05750]
- ABI2 (140657779): abl interactor 2 [K05751]
- BRK1 (140658293): chromosome 3 open reading frame 10 [K05752]
- WASF1 (140649033): WAS protein family, member 1 [K05753]
- ARPC5 (140654459): actin related protein 2/3 complex, subunit 5 [K05754]
- ARPC5L (140661380): actin related protein 2/3 complex, subunit 5 [K05754]
- ARPC3 (140660130): actin related protein 2/3 complex, subunit 3 [K05756]
- ARPC1B (140659133): actin related protein 2/3 complex, subunit 1A/1B [K05757]
- ARPC1A (140659223): actin related protein 2/3 complex, subunit 1A/1B [K05757]
- ARPC2 (140657751): actin related protein 2/3 complex, subunit 2 [K05758]
- PFN1 (140645324): profilin [K05759]
- PFN3 (140649574): profilin [K05759]
- PFN2 (140654914): profilin [K05759]
- PXN (140660132): paxillin [K05760]
- RDX (140646509): radixin [K05762]
- MSN (140658754): moesin [K05763]
- TMSB4X (140646097): thymosin, beta 4 [K05764]
- 140656701: thymosin, beta 4 [K05764]
- CFL2 (140653339): cofilin [K05765]
- SSH3 (140653007): protein phosphatase slingshot [K05766; EC 3.1.3.16, 3.1.3.48]
- SSH1 (140659791): protein phosphatase slingshot [K05766; EC 3.1.3.16, 3.1.3.48]
- SSH2 (140660965): protein phosphatase slingshot [K05766; EC 3.1.3.16, 3.1.3.48]
- IQGAP3 (140644184): Ras GTPase-activating-like protein IQGAP2/3 [K05767]
- IQGAP2 (140650886): Ras GTPase-activating-like protein IQGAP2/3 [K05767]
- SCIN (140647123): gelsolin [K05768]
- GSN (140661207): gelsolin [K05768]
- SPATA13 (140648618): Rho guanine nucleotide exchange factor 4/29 [K05769]
- ARHGEF4 (140654494): Rho guanine nucleotide exchange factor 4/29 [K05769]
- PPP1CB (140649476): serine/threonine-protein phosphatase PP1 catalytic subunit [K06269; EC 3.1.3.16]
- PPP1CA (140653293): serine/threonine-protein phosphatase PP1 catalytic subunit [K06269; EC 3.1.3.16]
- PPP1CC (140659916): serine/threonine-protein phosphatase PP1 catalytic subunit [K06269; EC 3.1.3.16]
- PPP1R12A (140652921): protein phosphatase 1 regulatory subunit 12A [K06270]
- 140645659: integrin alpha-M-like [K06461]
- ITGB2 (140657338): (RefSeq) integrin beta-2 isoform X1 [K06464]
- ITGA2B (140662372): (RefSeq) integrin alpha-IIb [K06476]
- ITGA1 (140650617): (RefSeq) integrin alpha-1 isoform X1 [K06480]
- ITGA2 (140651203): (RefSeq) LOW QUALITY PROTEIN: integrin alpha-2 [K06481]
- ITGA3 (140662437): (RefSeq) integrin alpha-3 [K06482]
- ITGA4 (140657365): (RefSeq) integrin alpha-4 [K06483]
- ITGA5 (140644410): (RefSeq) integrin alpha-5 [K06484]
- ITGA6 (140657370): (RefSeq) integrin alpha-6 isoform X1 [K06485]
- ITGAV (140657502): (RefSeq) integrin alpha-V [K06487]
- ITGB3 (140662329): (RefSeq) integrin beta-3 [K06493]
- ITGAE (140660772): (RefSeq) LOW QUALITY PROTEIN: integrin alpha-E [K06524]
- ITGB4 (140660440): (RefSeq) integrin beta-4 isoform X1 [K06525]
- ITGA7 (140644422): integrin alpha 7 [K06583]
- ITGA8 (140648419): integrin alpha 8 [K06584]
- ITGA9 (140648116): integrin alpha 9 [K06585]
- ITGA10 (140644094): integrin alpha 10 [K06586]
- ITGA11 (140655967): integrin alpha 11 [K06587]
- ITGB5 (140657548): integrin beta 5 [K06588]
- ITGB6 (140657546): integrin beta 6 [K06589]
- ITGB7 (140644536): integrin beta 7 [K06590]
- ITGB8 (140648332): integrin beta 8 [K06591]
- ARHGEF12 (140661934): Rho guanine nucleotide exchange factor 12 [K07532]
- KRAS (140657767): GTPase KRas [K07827]
- NRAS (140643281): GTPase NRas [K07828]
- RRAS (140644649): Ras-related protein R-Ras [K07829]
- RRAS2 (140653231): Ras-related protein R-Ras2 [K07830]
- MRAS (140657461): Ras-related protein M-Ras [K07831]
- RAC2 (140644833): Ras-related C3 botulinum toxin substrate 2 [K07860]
- RAC3 (140660381): Ras-related C3 botulinum toxin substrate 3 [K07861]
- EZR (140649197): ezrin [K08007]
- LPAR5 (140659942): lysophosphatidic acid receptor 5 [K08390]
- CXCL12 (140655519): C-X-C motif chemokine 12 [K10031]
- MYL2 (140659919): myosin regulatory light chain 2 [K10351]
- MYH9 (140655433): myosin heavy chain 9/10/11/14 [K10352]
- MYH11 (140658949): myosin heavy chain 9/10/11/14 [K10352]
- MYH10 (140660344): myosin heavy chain 9/10/11/14 [K10352]
- PPP1R12B (140643355): protein phosphatase 1 regulatory subunit 12B [K12329]
- ARHGEF1 (140645017): Rho guanine nucleotide exchange factor 1 [K12330]
- MYL7 (140643830): myosin regulatory light chain 7 [K12754]
- MYL9 (140659361): myosin regulatory light chain 9 [K12755]
- MYL10 (140660836): myosin regulatory light chain 10 [K12756]
- MYL11 (140645695): fast skeletal myosin light chain 2 [K12758]
- DOCK1 (140656224): dedicator of cytokinesis protein 1 [K13708]
- ARHGEF7 (140646244): Rho guanine nucleotide exchange factor 7 [K13710]
- IQGAP1 (140656210): Ras GTPase-activating-like protein IQGAP1 [K16848]
- ACTR2 (140649736): actin-related protein 2 [K17260]
- PDGFB (140643906): platelet-derived growth factor subunit B [K17386]
- ROCK2 (140650377): Rho-associated protein kinase 2 [K17388; EC 2.7.11.39]
- FGF1 (140656745): fibroblast growth factor 1 [K18496]
- ACTR3B (140648545): actin-related protein 3 [K18584]
- ACTR3 (140657381): actin-related protein 3 [K18584]
- FGF23 (140646492): fibroblast growth factor 23 [K22428]
- FGF19 (140653598): fibroblast growth factor 19 [K22603]
- WASL (140651453): neural Wiskott-Aldrich syndrome protein [K23612]
- RGCC (140648373): regulator of cell cycle RGCC [K26108]
- 140658664: regulator of cell cycle RGCC [K26108]
- CYRIB (140647361): CYFIP-related Rac1 interactor [K27976]
- CYRIA (140650347): CYFIP-related Rac1 interactor [K27976]
- 140662091: CYFIP-related Rac1 interactor [K27976]
